PHAs Metabolism in Lentimicrobium saccharophilum TBC1
Subsystem of EMBL GEMs Lentimicrobium saccharophilum TBC1, a genome-scale metabolic model of Lentimicrobium saccharophilum TBC1. It holds 4 reactions and 1 gene.
The model file names no subsystems; reactions are grouped by the subsystem or pathway that their identifiers have in BiGG, VMH, KEGG or MetaCyc, so a group may be only a fragment of its pathway.

1. 3 Hydroxyacyl ACPCoA Transacylase (3HAACOAT120)
   (R)-3-Hydroxydodecanoyl-[acyl-carrier protein] + Coenzyme A <-> Acyl carrier protein + (R)-3-Hydroxydodecanoyl-CoA  (cytosol)

2. 3 Hydroxyacyl ACPCoA Transacylase (3HAACOAT80)
   (R)-3-Hydroxyoctanoyl-[acyl-carrier protein] + Coenzyme A <-> Acyl carrier protein + (R)-Hydroxyoctanoyl-CoA  (cytosol)

3. 3R  3 Hydroxyacyl CoANADP oxidoreductase (RHACOAR80), EC 1.1.1.36
   3-Oxooctanoyl-CoA + H+ + Nicotinamide adenine dinucleotide phosphate - reduced <-> Nicotinamide adenine dinucleotide phosphate + (R)-Hydroxyoctanoyl-CoA  (cytosol)
   Genes: WP_062041460.1

4. R  Hydroxyacyl CoANADP oxidoreductase (RHACOAR120)
   3-Oxododecanoyl-CoA + H+ + Nicotinamide adenine dinucleotide phosphate - reduced <-> Nicotinamide adenine dinucleotide phosphate + (R)-3-Hydroxydodecanoyl-CoA  (cytosol)
   Genes: WP_062041460.1